EMBL GEMs Paenibacillus durus DSM 1735: Purine metabolism
Organism: Paenibacillus durus DSM 1735
3 reactions and 3 genes.
The model file names no subsystems; reactions are grouped by the subsystem or pathway that their identifiers have in BiGG, VMH, KEGG or MetaCyc, so a group may be only a fragment of its pathway.

1. Allantoin transport in via proton symport (ALLTNt2r)
   Allantoin [extracellular space] + H+ [extracellular space] <=> Allantoin [cytosol] + H+ [cytosol]
   Genes: WP_042205904.1

2. Deoxyadenosine kinase (DADNK), EC 2.7.1.76
   ATP + Deoxyadenosine => ADP + DAMP + H+  (cytosol)
   Genes: WP_042206171.1

3. Nucleoside diphosphate kinase  ATPIDP (NDPK9), EC 2.7.4.6
   ATP + IDP => ADP + ITP  (cytosol)
   Genes: WP_042207313.1